# Slc25a53
Organism: Mus musculus (translated from human by orthology)
Identifier: A2AF34

Regulation collected from pathway and interaction resources:
1. E2f4 (Transcription factor E2F4) regulates transcription of Slc25a53 [HTRIdb; PMID 17531812]